D-alanine biosynthesis in Colwellia demingiae

Class: Amino-acid biosynthesis. Proteins placed by automatic annotation (unreviewed entries).

Sub-pathway: D-alanine from L-alanine
Step 1 of 1: alanine racemase (EC 5.1.1.1). Genes: alr (ESZ36_16905, A0A5C6QAH0)
  L-alanine = D-alanine [RHEA:20249]
